Protein translocation > nucleus > nucleocytoplasmic transport > cargo receptor activities
Capsicum annuum, MapMan bin assignment (PLAZA 5.0)

Identifier: 23.5.1.2
Parent bin: Protein translocation > nucleus > nucleocytoplasmic transport
Child terms with annotated genes: Protein translocation > nucleus > nucleocytoplasmic transport > cargo receptor activities > import karyopherin (IMPA) (5); Protein translocation > nucleus > nucleocytoplasmic transport > cargo receptor activities > export karyopherin (XPO2) (1); Protein translocation > nucleus > nucleocytoplasmic transport > cargo receptor activities > export karyopherin (XPO3/XPOT) (1); Protein translocation > nucleus > nucleocytoplasmic transport > cargo receptor activities > transport karyopherin (XPO4) (1); Protein translocation > nucleus > nucleocytoplasmic transport > cargo receptor activities > transport karyopherin (XPO5) (1); Protein translocation > nucleus > nucleocytoplasmic transport > cargo receptor activities > export karyopherin (XPO7) (1); Protein translocation > nucleus > nucleocytoplasmic transport > cargo receptor activities > transport karyopherin (TNPO3) (2); Protein translocation > nucleus > nucleocytoplasmic transport > cargo receptor activities > transport karyopherin (PLANTKAP) (1); Protein translocation > nucleus > nucleocytoplasmic transport > cargo receptor activities > import karyopherin (IMB1) (3); Protein translocation > nucleus > nucleocytoplasmic transport > cargo receptor activities > import karyopherin (IMB2) (1); Protein translocation > nucleus > nucleocytoplasmic transport > cargo receptor activities > import karyopherin (IMB3) (9); Protein translocation > nucleus > nucleocytoplasmic transport > cargo receptor activities > import karyopherin (IMB4) (1); Protein translocation > nucleus > nucleocytoplasmic transport > cargo receptor activities > import karyopherin (IMB5) (1); Protein translocation > nucleus > nucleocytoplasmic transport > cargo receptor activities > import karyopherin (SAD2/EMA1) (1); Protein translocation > nucleus > nucleocytoplasmic transport > cargo receptor activities > export karyopherin (XPO1) (1)

Protein translocation > nucleus > nucleocytoplasmic transport > cargo receptor activities > import karyopherin (IMPA) (5):
- CAN.G368.3
- CAN.G197.20
- CAN.G1280.17
- CAN.G193.16
- CAN.G1076.34

Protein translocation > nucleus > nucleocytoplasmic transport > cargo receptor activities > export karyopherin (XPO2) (1):
CAN.G1415.23

Protein translocation > nucleus > nucleocytoplasmic transport > cargo receptor activities > export karyopherin (XPO3/XPOT) (1):
- CAN.G668.41

Protein translocation > nucleus > nucleocytoplasmic transport > cargo receptor activities > transport karyopherin (XPO4) (1):
CAN.G155.4

Protein translocation > nucleus > nucleocytoplasmic transport > cargo receptor activities > transport karyopherin (XPO5) (1):
CAN.G134.202

Protein translocation > nucleus > nucleocytoplasmic transport > cargo receptor activities > export karyopherin (XPO7) (1):
- CAN.G114.9

Protein translocation > nucleus > nucleocytoplasmic transport > cargo receptor activities > transport karyopherin (TNPO3) (2):
CAN.G473.167, CAN.G628.58

Protein translocation > nucleus > nucleocytoplasmic transport > cargo receptor activities > transport karyopherin (PLANTKAP) (1):
CAN.G14.34

Protein translocation > nucleus > nucleocytoplasmic transport > cargo receptor activities > import karyopherin (IMB1) (3):
CAN.G15.10, CAN.G312.8, CAN.G481.34

Protein translocation > nucleus > nucleocytoplasmic transport > cargo receptor activities > import karyopherin (IMB2) (1):
CAN.G588.99

Protein translocation > nucleus > nucleocytoplasmic transport > cargo receptor activities > import karyopherin (IMB3) (9):
CAN.G222.143, CAN.G222.146, CAN.G222.156, CAN.G245.7, CAN.G282.1, CAN.G282.2, CAN.G282.5, CAN.G282.6, CAN.G282.9

Protein translocation > nucleus > nucleocytoplasmic transport > cargo receptor activities > import karyopherin (IMB4) (1):
- CAN.G798.7

Protein translocation > nucleus > nucleocytoplasmic transport > cargo receptor activities > import karyopherin (IMB5) (1):
CAN.G184.47

Protein translocation > nucleus > nucleocytoplasmic transport > cargo receptor activities > import karyopherin (SAD2/EMA1) (1):
- CAN.G710.41

Protein translocation > nucleus > nucleocytoplasmic transport > cargo receptor activities > export karyopherin (XPO1) (1):
- CAN.G303.76
